N-Glycan biosynthesis in Phaeobacter gallaeciensis (strain ATCC 700781 / DSM 17395 / CIP 105210 / NBRC 16654 / BS107)
Subsystem of Path2Models BMID000000142775, a genome-scale metabolic model of Phaeobacter gallaeciensis (strain ATCC 700781 / DSM 17395 / CIP 105210 / NBRC 16654 / BS107). It holds 1 reaction and 1 gene.
The model assigns no subsystems; reactions are grouped by the KEGG pathway of their KEGG reaction, so a group may be only a fragment of its pathway. Arrows are two-way because the pipeline did not curate directions.

- H(+) + GDP-alpha-D-mannose + Dolichyl phosphate <=> Dolichyl phosphate D-mannose + GDP(2-) in the intracellular. GDPmannose:dolichyl-phosphate O-beta-D-mannosyltransferase (EC 2.4.1.83), encoded by PGA1_c27850. KEGG R01009.